Organism: Plasmodiophora brassicae. Proteins placed by automatic annotation (unreviewed entries).

Sub-pathway: 2-oxobutanoate from L-threonine
Step 1 of 1: threonine ammonia-lyase (EC 4.3.1.19). Genes: PBRA_008471 (A0A0G4J1G5)
  L-threonine = 2-oxobutanoate + NH4(+) [RHEA:22108]

Pathway: L-isoleucine biosynthesis (amino-acid biosynthesis) in Plasmodiophora brassicae.
